Pathway: DNA replication - Streptomyces fagopyri
KEGG pathway sfy03030
Organism: Streptomyces fagopyri (Prokaryotes > Bacteria > Actinomycetota > Streptomyces)
Derived from the reference map by orthology, which does not show that the pathway is active here.
Only part of this genome's gene assignments is listed here.
Class: Genetic Information Processing > Replication and repair

A complex network of interacting proteins and enzymes is required for DNA replication. Generally, DNA replication follows a multistep enzymatic pathway. At the DNA replication fork, a DNA helicase (DnaB or MCM complex) precedes the DNA synthetic machinery and unwinds the duplex parental DNA in cooperation with the SSB or RPA. On the leading strand, replication occurs continuously in a 5 to 3 direction, whereas on the lagging strand, DNA replication occurs discontinuously by synthesis and joining of short Okazaki fragments. In prokaryotes, the leading strand replication apparatus consists of a DNA polymerase (pol III core), a sliding clamp (beta), and a clamp loader (gamma delta complex). The DNA primase (DnaG) is needed to form RNA primers. Normally, during replication of the lagging-strand DNA template, an RNA primer is removed either by an RNase H or by the 5 to 3 exonuclease activity of DNA pol I, and the DNA ligase joins the Okazaki fragments. In eukaryotes, three DNA polymerases (alpha, delta, and epsilon) have been identified. DNA primase forms a permanent complex with DNA polymerase alpha. PCNA and RFC function as a clamp and a clamp loader. FEN 1 and RNase H1 remove the RNA from the Okazaki fragments and DNA ligase I joins the DNA.

## Genes
* ligA (GFH48_04045): DNA ligase (NAD+) [K01972; EC 6.5.1.2]
* ligA (GFH48_13485): DNA ligase (NAD+) [K01972; EC 6.5.1.2]
* dnaB (GFH48_12800): replicative DNA helicase [K02314; EC 5.6.2.3]
* dnaB (GFH48_20835): replicative DNA helicase [K02314; EC 5.6.2.3]
* polA (GFH48_30025): DNA polymerase I [K02335; EC 2.7.7.7]
* dnaE (GFH48_29635): DNA polymerase III subunit alpha [K02337; EC 2.7.7.7]
* holA (GFH48_27015): DNA polymerase III subunit delta [K02340; EC 2.7.7.7]
* GFH48_10845: 3'-5' exonuclease [K02342; EC 2.7.7.7]
* GFH48_21465: DNA polymerase III subunit gamma and tau [K02343; EC 2.7.7.7]
